A KEGG organism pathway
Organism: Thioalkalivibrio sp. K90mix (Prokaryotes > Bacteria > other Gammaproteobacteria > Thioalkalivibrio)
The steps and any description are KEGG's general ones. This genome's genes are matched to them by orthology.

Reactions
- L-Tyrosine <=> 3-(4-Hydroxyphenyl)pyruvate. L-Tyrosine + 2-Oxoglutarate <=> 3-(4-Hydroxyphenyl)pyruvate + L-Glutamate (R00734, EC 2.6.1.1, 2.6.1.9). Catalysed by aspartate aminotransferase: TK90_1241; histidinol-phosphate aminotransferase: TK90_1208, TK90_0377.
- 3-(4-Hydroxyphenyl)pyruvate <=> 2-Hydroxy-3-(4-hydroxyphenyl)propenoate (R03342, EC 5.3.2.1). Catalysed by phenylpyruvate tautomerase: TK90_0504.

Name of this pathway: Tyrosine metabolism - Thioalkalivibrio sp. K90mix
KEGG pathway tkm00350
Class: Metabolism > Amino acid metabolism
